Organism: Rattus norvegicus (translated from human by orthology)
Evidence: text mining, prediction, high-throughput screens or automatic expansion of pathway diagrams; not curated as such by hand

Text-mined or predicted regulation:
- Tp53 (Cellular tumor antigen p53) induces transcription of [this gene product] [ExTRI; PMID 22777350]
- Transcription factors without a cited paper, each regulates transcription of [this gene product]: A6JL60 [ENCODE-proximal]; E2f4, Egr1, Spi1, Tfap2c [PAZAR, DoRothEA confidence D]; Ets1 [HOCOMOCO, PAZAR, DoRothEA confidence C]; Myc [ENCODE-proximal, RegNetwork, TRED, DoRothEA confidence D]; Nr2c2 [ReMap, DoRothEA confidence D]; Zfp263 [HOCOMOCO, JASPAR, PAZAR, DoRothEA confidence C]

Target: Rps25
Identifier: A0A0H2UHU0